Lysine biosynthesis in Thermomonospora curvata DSM 43183

Genome GCF_000024385.1 (Actinomycetota); 10 of 12 orthologous groups present.

- MetL1, Aspartate kinase (COG0527; EC 2.7.2.4): TCUR_RS23935 (WP_012855184.1, 422 aa)
  L-aspartate + ATP = 4-phospho-L-aspartate + ADP
- Asd, Aspartate-semialdehyde dehydrogenase (COG0136; EC 1.2.1.11): TCUR_RS23940 (WP_012855185.1, 351 aa)
  L-aspartate 4-semialdehyde + phosphate + NADP(+) = 4-phospho-L-aspartate + NADPH + H(+)
- DapA, 4-hydroxy-tetrahydrodipicolinate synthase (COG0329; EC 4.3.3.7): TCUR_RS16305 (WP_012853632.1, 306 aa)
  L-aspartate 4-semialdehyde + pyruvate = (2S,4S)-4-hydroxy-2,3,4,5-tetrahydrodipicolinate + H2O + H(+)
- DapB, 4-hydroxy-tetrahydrodipicolinate reductase (COG0289; EC 1.17.1.8): TCUR_RS16355 (WP_012853643.1, 246 aa)
  (1) (S)-2,3,4,5-tetrahydrodipicolinate + NAD(+) + H2O = (2S,4S)-4-hydroxy-2,3,4,5-tetrahydrodipicolinate + NADH + H(+). (2) (S)-2,3,4,5-tetrahydrodipicolinate + NADP(+) + H2O = (2S,4S)-4-hydroxy-2,3,4,5-tetrahydrodipicolinate + NADPH + H(+)
- DapD, Tetrahydrodipicolinate N-succinyltransferase (COG2171; EC 2.3.1.117): TCUR_RS05775 (WP_041439343.1, 278 aa)
  (S)-2,3,4,5-tetrahydrodipicolinate + succinyl-CoA + H2O = (S)-2-succinylamino-6-oxoheptanedioate + CoA
- AbgB, N-acetyldiaminopimelate deacetylase (COG1473; EC 3.5.1.47): TCUR_RS20615 (WP_012854509.1, 440 aa)
  N-acetyl-(2S,6S)-2,6-diaminopimelate + H2O = (2S,6S)-2,6-diaminopimelate + acetate
- DapF, Diaminopimelate epimerase (COG0253; EC 5.1.1.7): TCUR_RS16175 (WP_012853604.1, 273 aa)
  (2S,6S)-2,6-diaminopimelate = meso-2,6-diaminopimelate
- LysA, Diaminopimelate decarboxylase (COG0019; EC 4.1.1.20): TCUR_RS19375 (WP_012854253.1, 461 aa), TCUR_RS23845 (WP_041440362.1, 378 aa)
  meso-2,6-diaminopimelate + H(+) = L-lysine + CO2
- ARO8, 2-aminoadipate aminotransferase (COG1167; EC 2.6.1.39): TCUR_RS00995 (WP_012850589.1, 470 aa), TCUR_RS05340 (WP_169312998.1, 90 aa), TCUR_RS06190 (WP_245536996.1, 468 aa), TCUR_RS11130 (WP_012852598.1, 486 aa), TCUR_RS24380 (WP_083790034.1, 410 aa)
  L-2-aminoadipate + 2-oxoglutarate = 2-oxoadipate + L-glutamate
- LysX, LysW-2-aminoadipate ligase (COG0189; EC 6.3.2.43): TCUR_RS16240 (WP_012853619.1, 285 aa)
  [amino-group carrier protein]-C-terminal-L-glutamate + L-2-aminoadipate + ATP = [amino-group carrier protein]-C-terminal-N-(1,4-dicarboxybutan-1-yl)-L-glutamine + ADP + phosphate + H(+)
Not found in this genome: Lys2b (COG3320), Saccharopine reductase (COG1748)
